Organism: Catenibacterium mitsuokai DSM 15897, genome GCF_025148785.1 (Erysipelotrichia); 5 of 7 orthologous groups of one pathway present.

- PncA, Ureidoacrylate amidohydrolase (COG1335; EC 3.5.1.110): NQ499_RS07995 (WP_006507058.1, 174 aa)
  (1) (Z)-3-ureidoacrylate + H2O + H(+) = (Z)-3-aminoacrylate + NH4(+) + CO2. (2) (Z)-2-methylureidoacrylate + H2O + H(+) = (Z)-2-methylaminoacrylate + NH4(+) + CO2
- RidA, Enamine deaminase RidA (COG0251; EC 3.5.99.10): NQ499_RS10735 (WP_006504947.1, 124 aa)
  (1) 2-iminobutanoate + H2O = 2-oxobutanoate + NH4(+). (2) 2-iminopropanoate + H2O = pyruvate + NH4(+)
- NfnB, Malonic semialdehyde reductase (COG0778; EC 1.1.1.298): NQ499_RS00390 (WP_006505541.1, 175 aa), NQ499_RS08335 (WP_006505277.1, 170 aa), NQ499_RS10155 (WP_040389682.1, 173 aa), NQ499_RS10495 (WP_040389569.1, 164 aa)
  3-hydroxypropanoate + NADP(+) = 3-oxopropanoate + NADPH + H(+)
- RutF, NADH-flavin reductase (COG1853; EC 1.5.1.42): NQ499_RS03535 (WP_006505678.1, 198 aa), NQ499_RS04440 (WP_006504755.1, 186 aa), NQ499_RS09615 (WP_006506995.1, 166 aa)
  FMNH2 + NAD(+) = FMN + NADH + 2 H(+)
- UraA, Xanthine/uracil permease (COG2233): NQ499_RS07540 (WP_006504336.1, 443 aa)
Not found in this genome: SsuD (COG2141), YdfG (COG4221)

Pathway or system: Pyrimidine degradation.
